Organism: Phyllostachys edulis
Source: MapMan bin assignment (PLAZA 5.0)

Genes assigned to this bin (26):
PH02Gene00250, PH02Gene00796, PH02Gene04277, PH02Gene04817, PH02Gene07975, PH02Gene08508, PH02Gene10443, PH02Gene11476, PH02Gene13357, PH02Gene17593, PH02Gene20140, PH02Gene22036, PH02Gene22346, PH02Gene22669, PH02Gene22949, PH02Gene24074, PH02Gene24783, PH02Gene26461, PH02Gene34209, PH02Gene34395, PH02Gene34559, PH02Gene37239, PH02Gene38198, PH02Gene40280, PH02Gene42080,
PH02Gene50629

MapMan bin: RNA biosynthesis > transcriptional regulation > transcription factor (TUB)
Identifier: 15.5.21
Parent bin: RNA biosynthesis > transcriptional regulation
